Pathway: Valine, leucine and isoleucine degradation - Micrococcus porci
KEGG pathway mpor00280
Organism: Micrococcus porci (Prokaryotes > Bacteria > Actinomycetota > Micrococcus)
Genes are placed on KEGG's reference pathway by orthology. The organism may not use every step.
Class: Metabolism > Amino acid metabolism

[Reactions]
L-Leucine <=> 4-Methyl-2-oxopentanoate. L-Leucine + 2-Oxoglutarate <=> 4-Methyl-2-oxopentanoate + L-Glutamate (R01090, EC 2.6.1.42). Catalysed by branched-chain amino acid aminotransferase: KW076_09990.
4-Methyl-2-oxopentanoate + Thiamin diphosphate => 3-Methyl-1-hydroxybutyl-ThPP. 4-Methyl-2-oxopentanoate + Thiamin diphosphate <=> 3-Methyl-1-hydroxybutyl-ThPP + CO2 (R07601, EC 1.2.4.4). Catalysed by 2-oxoisovalerate dehydrogenase E1 component subunit alpha: KW076_05110, KW076_10865; 2-oxoisovalerate dehydrogenase E1 component subunit beta: KW076_05115, KW076_10860.
3-Methyl-1-hydroxybutyl-ThPP + Enzyme N6-(lipoyl)lysine <=> [Dihydrolipoyllysine-residue (2-methylpropanoyl)transferase] S-(3-methylbutanoyl)dihydrolipoyllysine + Thiamin diphosphate (R07602, EC 1.2.4.4). Catalysed by 2-oxoisovalerate dehydrogenase E1 component subunit alpha: KW076_05110, KW076_10865; 2-oxoisovalerate dehydrogenase E1 component subunit beta: KW076_05115, KW076_10860.
[Dihydrolipoyllysine-residue (2-methylpropanoyl)transferase] S-(3-methylbutanoyl)dihydrolipoyllysine => 3-Methylbutanoyl-CoA + Enzyme N6-(dihydrolipoyl)lysine. 3-Methylbutanoyl-CoA + Enzyme N6-(dihydrolipoyl)lysine <=> CoA + [Dihydrolipoyllysine-residue (2-methylpropanoyl)transferase] S-(3-methylbutanoyl)dihydrolipoyllysine (R04097, EC 2.3.1.168). Catalysed by 2-oxoisovalerate dehydrogenase E2 component (dihydrolipoyl transacylase): KW076_05120, KW076_10855.
Enzyme N6-(dihydrolipoyl)lysine => Enzyme N6-(lipoyl)lysine. Enzyme N6-(dihydrolipoyl)lysine + NAD+ <=> Enzyme N6-(lipoyl)lysine + NADH + H+ (R07618, EC 1.8.1.4). Catalysed by dihydrolipoyl dehydrogenase: lpdA (KW076_07355).
Propanoyl-CoA => (S)-Methylmalonyl-CoA. ATP + Propanoyl-CoA + HCO3- <=> ADP + Orthophosphate + (S)-Methylmalonyl-CoA (R01859, EC 6.4.1.3). Catalysed by acetyl-CoA/propionyl-CoA/long-chain acyl-CoA carboxylase, biotin carboxylase, biotin carboxyl carrier protein: KW076_04435, KW076_11455; propionyl-CoA/long-chain acyl-CoA carboxylase carboxyl transferase subunit: KW076_11435.
3-Methyl-2-oxobutanoic acid + Thiamin diphosphate => 2-Methyl-1-hydroxypropyl-ThPP. 3-Methyl-2-oxobutanoic acid + Thiamin diphosphate <=> 2-Methyl-1-hydroxypropyl-ThPP + CO2 (R07599, EC 1.2.4.4). Catalysed by 2-oxoisovalerate dehydrogenase E1 component subunit alpha: KW076_05110, KW076_10865; 2-oxoisovalerate dehydrogenase E1 component subunit beta: KW076_05115, KW076_10860.
2-Methyl-1-hydroxypropyl-ThPP + Enzyme N6-(lipoyl)lysine <=> [Dihydrolipoyllysine-residue (2-methylpropanoyl)transferase] S-(2-methylpropanoyl)dihydrolipoyllysine + Thiamin diphosphate (R07600, EC 1.2.4.4). Catalysed by 2-oxoisovalerate dehydrogenase E1 component subunit alpha: KW076_05110, KW076_10865; 2-oxoisovalerate dehydrogenase E1 component subunit beta: KW076_05115, KW076_10860.
(S)-3-Methyl-2-oxopentanoic acid + Thiamin diphosphate => 2-Methyl-1-hydroxybutyl-ThPP. (S)-3-Methyl-2-oxopentanoic acid + Thiamin diphosphate <=> 2-Methyl-1-hydroxybutyl-ThPP + CO2 (R07603, EC 1.2.4.4). Catalysed by 2-oxoisovalerate dehydrogenase E1 component subunit alpha: KW076_05110, KW076_10865; 2-oxoisovalerate dehydrogenase E1 component subunit beta: KW076_05115, KW076_10860.
Enzyme N6-(lipoyl)lysine + 2-Methyl-1-hydroxybutyl-ThPP => [Dihydrolipoyllysine-residue (2-methylpropanoyl)transferase] S-(2-methylbutanoyl)dihydrolipoyllysine + Thiamin diphosphate. 2-Methyl-1-hydroxybutyl-ThPP + Enzyme N6-(lipoyl)lysine <=> [Dihydrolipoyllysine-residue (2-methylpropanoyl)transferase] S-(2-methylbutanoyl)dihydrolipoyllysine + Thiamin diphosphate (R07604, EC 1.2.4.4). Catalysed by 2-oxoisovalerate dehydrogenase E1 component subunit alpha: KW076_05110, KW076_10865; 2-oxoisovalerate dehydrogenase E1 component subunit beta: KW076_05115, KW076_10860.
[Dihydrolipoyllysine-residue (2-methylpropanoyl)transferase] S-(2-methylbutanoyl)dihydrolipoyllysine => (S)-2-Methylbutanoyl-CoA + Enzyme N6-(dihydrolipoyl)lysine. (S)-2-Methylbutanoyl-CoA + Enzyme N6-(dihydrolipoyl)lysine <=> CoA + [Dihydrolipoyllysine-residue (2-methylpropanoyl)transferase] S-(2-methylbutanoyl)dihydrolipoyllysine (R03174, EC 2.3.1.168). Catalysed by 2-oxoisovalerate dehydrogenase E2 component (dihydrolipoyl transacylase): KW076_05120, KW076_10855.
2-Methylbut-2-enoyl-CoA => (2S,3S)-3-Hydroxy-2-methylbutanoyl-CoA. (2S,3S)-3-Hydroxy-2-methylbutanoyl-CoA <=> 2-Methylbut-2-enoyl-CoA + H2O (R04204, EC 4.2.1.17). Catalysed by enoyl-CoA hydratase: KW076_00470; 3-hydroxyacyl-CoA dehydrogenase / enoyl-CoA hydratase / 3-hydroxybutyryl-CoA epimerase: KW076_03685.
(2S,3S)-3-Hydroxy-2-methylbutanoyl-CoA <=> 2-Methylacetoacetyl-CoA. (2S,3S)-3-Hydroxy-2-methylbutanoyl-CoA + NAD+ <=> 2-Methylacetoacetyl-CoA + NADH + H+ (R04203, EC 1.1.1.35). Catalysed by 3-hydroxyacyl-CoA dehydrogenase / enoyl-CoA hydratase / 3-hydroxybutyryl-CoA epimerase: KW076_03685.
2-Methylacetoacetyl-CoA => Propanoyl-CoA + Acetyl-CoA. Propanoyl-CoA + Acetyl-CoA <=> CoA + 2-Methylacetoacetyl-CoA (R00927, EC 2.3.1.16). Catalysed by acetyl-CoA acyltransferase: KW076_04295.
Acetyl-CoA <=> Acetoacetyl-CoA. 2 Acetyl-CoA <=> CoA + Acetoacetyl-CoA (R00238, EC 2.3.1.16, 2.3.1.9). Catalysed by acetyl-CoA C-acetyltransferase: KW076_03650, KW076_03680, KW076_04295, KW076_08175, KW076_10485.
[Dihydrolipoyllysine-residue (2-methylpropanoyl)transferase] S-(2-methylpropanoyl)dihydrolipoyllysine => 2-Methylpropanoyl-CoA + Enzyme N6-(dihydrolipoyl)lysine. 2-Methylpropanoyl-CoA + Enzyme N6-(dihydrolipoyl)lysine <=> CoA + [Dihydrolipoyllysine-residue (2-methylpropanoyl)transferase] S-(2-methylpropanoyl)dihydrolipoyllysine (R02662, EC 2.3.1.168). Catalysed by 2-oxoisovalerate dehydrogenase E2 component (dihydrolipoyl transacylase): KW076_05120, KW076_10855.
2-Methylprop-2-enoyl-CoA => (S)-3-Hydroxyisobutyryl-CoA. 2-Methylprop-2-enoyl-CoA + H2O <=> (S)-3-Hydroxyisobutyryl-CoA (R04224, EC 4.2.1.17). Catalysed by enoyl-CoA hydratase: KW076_00470; 3-hydroxyacyl-CoA dehydrogenase / enoyl-CoA hydratase / 3-hydroxybutyryl-CoA epimerase: KW076_03685.
(S)-3-Hydroxyisobutyrate <=> (S)-Methylmalonate semialdehyde. (S)-3-Hydroxyisobutyrate + NAD+ <=> (S)-Methylmalonate semialdehyde + NADH + H+ (R05066, EC 1.1.1.31). Catalysed by 3-hydroxyisobutyrate dehydrogenase: mmsB (KW076_00465).
(S)-Methylmalonate semialdehyde => Methylmalonate. (S)-Methylmalonate semialdehyde + NAD+ + H2O <=> Methylmalonate + NADH + H+ (R03869, EC 1.2.1.3). Catalysed by aldehyde dehydrogenase (NAD+): KW076_01415.
3-Methylcrotonyl-CoA <=> 3-Hydroxyisovaleryl-CoA. 3-Hydroxyisovaleryl-CoA <=> 3-Methylcrotonyl-CoA + H2O (R04137, EC 4.2.1.17). Catalysed by enoyl-CoA hydratase: KW076_00470; 3-hydroxyacyl-CoA dehydrogenase / enoyl-CoA hydratase / 3-hydroxybutyryl-CoA epimerase: KW076_03685.
Acetoacetate <=> Acetoacetyl-CoA. Succinyl-CoA + Acetoacetate <=> Succinate + Acetoacetyl-CoA (R00410, EC 2.8.3.5). Catalysed by 3-oxoacid CoA-transferase subunit A: KW076_10480; 3-oxoacid CoA-transferase subunit B: KW076_10475.
L-Valine <=> 3-Methyl-2-oxobutanoic acid. L-Valine + 2-Oxoglutarate <=> 3-Methyl-2-oxobutanoic acid + L-Glutamate (R01214, EC 2.6.1.42). Catalysed by branched-chain amino acid aminotransferase: KW076_09990.
2-Methyl-3-oxopropanoate => Propanoyl-CoA. 2-Methyl-3-oxopropanoate + CoA + NAD+ <=> Propanoyl-CoA + CO2 + NADH + H+ (R00922, EC 1.2.1.27). Catalysed by malonate-semialdehyde dehydrogenase (acetylating) / methylmalonate-semialdehyde dehydrogenase: KW076_00460.
L-Isoleucine <=> (S)-3-Methyl-2-oxopentanoic acid. L-Isoleucine + 2-Oxoglutarate <=> (S)-3-Methyl-2-oxopentanoic acid + L-Glutamate (R02199, EC 2.6.1.42). Catalysed by branched-chain amino acid aminotransferase: KW076_09990.
L-3-Aminoisobutanoate <=> (S)-Methylmalonate semialdehyde. L-3-Aminoisobutanoate + 2-Oxoglutarate <=> (S)-Methylmalonate semialdehyde + L-Glutamate (R04188, EC 2.6.1.22). Catalysed by 4-aminobutyrate aminotransferase / (S)-3-amino-2-methylpropionate transaminase / 5-aminovalerate transaminase: gabT (KW076_08845).

[Compounds on the reference map, across all species]
Acetyl-CoA; Thiamin diphosphate; Succinyl-CoA; Propanoyl-CoA; L-Leucine; 3-Methyl-2-oxobutanoic acid; Acetoacetate; L-Valine; 4-Methyl-2-oxopentanoate; Acetoacetyl-CoA; 2-Methyl-3-oxopropanoate; (S)-3-Hydroxy-3-methylglutaryl-CoA; L-Isoleucine; 2-Methylpropanoyl-CoA; (S)-3-Methyl-2-oxopentanoic acid; (S)-Methylmalonyl-CoA; (R)-3-Amino-2-methylpropanoate; (R)-Methylmalonyl-CoA; Methylmalonate; 3-Methylbutanoyl-CoA; 3-Methylcrotonyl-CoA; 3-Methylglutaconyl-CoA; L-3-Aminoisobutanoate; 2-Methylacetoacetyl-CoA; 2-Methylbut-2-enoyl-CoA; 2-Methylprop-2-enoyl-CoA; (2S,3S)-3-Hydroxy-2-methylbutanoyl-CoA; Branched chain fatty acid; 3-Hydroxyisovaleryl-CoA; (S)-3-Hydroxyisobutyryl-CoA; (S)-3-Hydroxyisobutyrate; (S)-Methylmalonate semialdehyde; Enzyme N6-(lipoyl)lysine; Enzyme N6-(dihydrolipoyl)lysine; 3-Methyl-1-hydroxybutyl-ThPP; [Dihydrolipoyllysine-residue (2-methylpropanoyl)transferase] S-(3-methylbutanoyl)dihydrolipoyllysine; 2-Methyl-1-hydroxypropyl-ThPP; [Dihydrolipoyllysine-residue (2-methylpropanoyl)transferase] S-(2-methylpropanoyl)dihydrolipoyllysine; 2-Methyl-1-hydroxybutyl-ThPP; [Dihydrolipoyllysine-residue (2-methylpropanoyl)transferase] S-(2-methylbutanoyl)dihydrolipoyllysine; (S)-2-Methylbutanoyl-CoA; 3-Hydroxyisovalerate

[Related pathways]
Citrate cycle (TCA cycle); Pyrimidine metabolism; Valine, leucine and isoleucine biosynthesis; Propanoate metabolism; Terpenoid backbone biosynthesis
